Organism: Salvia bowleyana
Source: MapMan bin assignment (PLAZA 5.0)

Genes assigned to this bin (1):
- SalBow2G2685

MapMan bin: Protein translocation > nucleus > nucleocytoplasmic transport > nuclear pore complex (NPC) > inner ring > scaffold nucleoporin (NUP155)
Identifier: 23.5.1.1.2.3
Parent bin: Protein translocation > nucleus > nucleocytoplasmic transport > nuclear pore complex (NPC) > inner ring
